Solute transport > porins > voltage-gated anion channel (VDAC)
Cucumis sativus L., MapMan bin assignment (PLAZA 5.0)

Identifier: 24.4.1
Parent bin: Solute transport > porins

Genes assigned to this bin (5):
- CsaV3_1G031550
- CsaV3_2G016770
- CsaV3_3G041720
- CsaV3_4G035040
- CsaV3_6G036180
